Oxidative phosphorylation in Vibrio sagamiensis NBRC 104589

Class: Energy metabolism. Proteins placed by automatic annotation (unreviewed entries).

Member: cytochrome-c oxidase (EC 7.1.1.9). Genes: VSA01S_07010 (A0A511QBA9), ccoN (VSA01S_12180, A0A511QD38), VSA01S_26690 (A0A511QH96)
  4 Fe(II)-[cytochrome c] + O2 + 8 H(+)(in) = 4 Fe(III)-[cytochrome c] + 2 H2O + 4 H(+)(out) [RHEA:11436]
Other members. Genes: VSA01S_06980 (A0A511QBI8)
